Organism: Chenopodium quinoa
Source: MapMan bin assignment (MapMan store resource 546)

Genes assigned to this bin (59):
aur62031091-ra, aur62008585-ra, aur62034640-ra, aur62034663-ra, aur62034652-ra, aur62044308-ra, aur62035913-ra, aur62008587-ra, aur62015751-ra, aur62008580-ra, aur62015753-ra, aur62034664-ra, aur62031257-ra, aur62034639-ra, aur62015754-ra, aur62027444-ra, aur62005673-ra, aur62026014-ra, aur62026013-ra, aur62043431-ra, aur62036069-ra, aur62034650-ra, aur62034642-ra, aur62008583-ra, aur62020462-ra,
aur62028882-ra, aur62008576-ra, aur62014882-ra, aur62035327-ra, aur62020461-ra, aur62020463-ra, aur62035328-ra, aur62034647-ra, aur62035915-ra, aur62008191-ra, aur62034645-ra, aur62007638-ra, aur62030943-ra, aur62008586-ra, aur62035914-ra, aur62035329-ra, aur62034646-ra, aur62008582-ra, aur62015752-ra, aur62008584-ra, aur62016833-ra, aur62034654-ra, aur62010385-ra, aur62034651-ra, aur62034643-ra,
aur62035330-ra, aur62035916-ra, aur62034644-ra, aur62034653-ra, aur62041502-ra, aur62007662-ra, aur62029431-ra, aur62009127-ra, aur62003409-ra

MapMan bin: Protein modification > S-glutathionylation > glutaredoxin
Identifier: 18.8.1
Parent bin: Protein modification > S-glutathionylation
